Pathway: Arginine and proline metabolism - Deinococcus wulumuqiensis
KEGG pathway dwu00330
Organism: Deinococcus wulumuqiensis (Prokaryotes > Bacteria > Deinococcota > Deinococcus)
Derived from the reference map by orthology, which does not show that the pathway is active here.
Class: Metabolism > Amino acid metabolism

## Proline metabolism (module M00972, complete in this genome)
Step 1: L-Ornithine <=> L-Glutamate 5-semialdehyde. L-Ornithine + 2-Oxoglutarate <=> L-Glutamate 5-semialdehyde + L-Glutamate (R00667, EC 2.6.1.13). Catalysed by ornithine--oxo-acid transaminase: rocD (DVJ83_05895).
Step 2: L-Glutamate 5-semialdehyde <=> (S)-1-Pyrroline-5-carboxylate. L-Glutamate 5-semialdehyde <=> (S)-1-Pyrroline-5-carboxylate + H2O (R03314). Non-enzymatic.
Step 3: (S)-1-Pyrroline-5-carboxylate <=> L-Proline. L-Proline + NAD+ <=> (S)-1-Pyrroline-5-carboxylate + NADH + H+ (R01248, EC 1.5.1.2). Catalysed by pyrroline-5-carboxylate reductase: proC (DVJ83_03430). Alternatively: L-Proline + NADP+ <=> (S)-1-Pyrroline-5-carboxylate + NADPH + H+ (R01251, EC 1.5.1.2). Catalysed by pyrroline-5-carboxylate reductase: proC.
Step 4: L-Proline => (S)-1-Pyrroline-5-carboxylate. L-Proline + Quinone <=> (S)-1-Pyrroline-5-carboxylate + Hydroquinone (R01253, EC 1.5.5.2). Catalysed by proline dehydrogenase: DVJ83_07210.

## Proline biosynthesis, glutamate => proline (module M00015, complete in this genome)
Step 1: L-Glutamate => L-Glutamyl 5-phosphate. ATP + L-Glutamate <=> ADP + L-Glutamyl 5-phosphate (R00239, EC 2.7.2.11). Catalysed by glutamate 5-kinase: DVJ83_02230.
Step 2: L-Glutamyl 5-phosphate => L-Glutamate 5-semialdehyde. L-Glutamate 5-semialdehyde + Orthophosphate + NADP+ <=> L-Glutamyl 5-phosphate + NADPH + H+ (R03313, EC 1.2.1.41). Catalysed by glutamate-5-semialdehyde dehydrogenase: DVJ83_02235.
Step 3: L-Glutamate 5-semialdehyde <=> (S)-1-Pyrroline-5-carboxylate. L-Glutamate 5-semialdehyde <=> (S)-1-Pyrroline-5-carboxylate + H2O (R03314). Non-enzymatic.
Step 4: (S)-1-Pyrroline-5-carboxylate <=> L-Proline. Reaction R01251 (proC), as in step 3 of module M00972.

## Polyamine biosynthesis, arginine => agmatine => putrescine => spermidine (module M00133, partly present)
Step 1: L-Arginine => Agmatine. L-Arginine <=> Agmatine + CO2 (R00566, EC 4.1.1.19). Catalysed by arginine decarboxylase: DVJ83_12355.
Step 2: Agmatine => Putrescine. Agmatine + H2O <=> Putrescine + Urea (R01157, EC 3.5.3.11). Catalysed by agmatinase: DVJ83_13950.
Step 3: New starting compound: S-Adenosyl-L-methionine => S-Adenosylmethioninamine. Reaction R00178. No gene is listed for this step.
Step 4: S-Adenosylmethioninamine + Putrescine => Spermidine. Reaction R01920. No gene is listed for this step.

## GABA biosynthesis, eukaryotes, putrescine => GABA (module M00135, partly present)
Step 1: Putrescine => N-Acetylputrescine. Reaction R01156. No gene is listed for this step.
Step 2: N-Acetylputrescine => N4-Acetylaminobutanal. N-Acetylputrescine + H2O + Oxygen <=> N4-Acetylaminobutanal + Ammonia + Hydrogen peroxide (R04025, EC 1.4.3.4). Catalysed by monoamine oxidase: DVJ83_14635.
Step 3: N4-Acetylaminobutanal => 4-Acetamidobutanoate. N4-Acetylaminobutanal + NAD+ + H2O <=> 4-Acetamidobutanoate + NADH + H+ (R05050, EC 1.2.1.3). Catalysed by aldehyde dehydrogenase (NAD+): DVJ83_14075.
Step 4: 4-Acetamidobutanoate => 4-Aminobutanoate. Reaction R01987. No gene is listed for this step.

## Further reactions
L-Glutamate 5-semialdehyde => L-Glutamate. L-Glutamate 5-semialdehyde + NADP+ + H2O <=> L-Glutamate + NADPH + H+ (R13148, EC 1.2.1.88). Catalysed by 1-pyrroline-5-carboxylate dehydrogenase: pruA (DVJ83_07220), DVJ83_14215.
L-Arginine => L-Ornithine. L-Arginine + H2O <=> L-Ornithine + Urea (R00551, EC 3.5.3.1). Catalysed by arginase: rocF (DVJ83_07980).
N(omega)-Hydroxyarginine => Nitric oxide. 2 N(omega)-Hydroxyarginine + Reduced flavodoxin + 2 Oxygen <=> 2 L-Citrulline + 2 Nitric oxide + Oxidized flavodoxin + 2 H2O (R11713, EC 1.14.14.47). Catalysed by nitric-oxide synthase, bacterial: DVJ83_10815.
4-Guanidinobutanamide => 4-Guanidinobutanoate. 4-Guanidinobutanamide + H2O <=> 4-Guanidinobutanoate + Ammonia (R03180, EC 3.5.1.4). Catalysed by amidase: DVJ83_04225, DVJ83_05690, DVJ83_16835.
L-Arginine => N(omega)-Hydroxyarginine. 2 L-Arginine + 2 Reduced flavodoxin + 2 Oxygen <=> 2 N(omega)-Hydroxyarginine + 2 Oxidized flavodoxin + 2 H2O (R11712, EC 1.14.14.47). Catalysed by nitric-oxide synthase, bacterial: DVJ83_10815.
Agmatine => N-Carbamoylputrescine. Agmatine + H2O <=> N-Carbamoylputrescine + Ammonia (R01416, EC 3.5.3.12). Catalysed by agmatine deiminase: DVJ83_09535.
N-Carbamoylputrescine => Putrescine. N-Carbamoylputrescine + H2O <=> Putrescine + CO2 + Ammonia (R01152, EC 3.5.1.53). Catalysed by N-carbamoylputrescine amidase: aguB (DVJ83_10495).
4-Aminobutyraldehyde => 4-Aminobutanoate. 4-Aminobutyraldehyde + NADP+ + H2O <=> 4-Aminobutanoate + NADPH + H+ (R01986, EC 1.2.1.3). Catalysed by aldehyde dehydrogenase (NAD+): DVJ83_14075.
4-Aminobutyraldehyde => 4-Aminobutanoate. 4-Aminobutyraldehyde + NAD+ + H2O <=> 4-Aminobutanoate + NADH + H+ (R02549, EC 1.2.1.3). Catalysed by aldehyde dehydrogenase (NAD+): DVJ83_14075.
Agmatine => N1-[(S)-3-amino-3-carboxypropyl]agmatine. N1-[(S)-3-amino-3-carboxypropyl]agmatine + NADP+ + H2O <=> Agmatine + L-Aspartate 4-semialdehyde + NADPH + H+ (R13291, EC 1.5.1.55). Catalysed by carboxyaminopropylagmatine dehydrogenase: DVJ83_04935.
N1-[(S)-3-amino-3-carboxypropyl]agmatine => N1-(3-Aminopropyl)agmatine. N1-[(S)-3-amino-3-carboxypropyl]agmatine <=> N1-(3-Aminopropyl)agmatine + CO2 (R13284, EC 4.1.1.127). Catalysed by carboxyaminopropylagmatine decarboxylase: nspC (DVJ83_04380).
L-Glutamate 5-semialdehyde => L-Glutamate. L-Glutamate 5-semialdehyde + NAD+ + H2O <=> L-Glutamate + NADH + H+ (R00245, EC 1.2.1.88). Catalysed by 1-pyrroline-5-carboxylate dehydrogenase: pruA, DVJ83_14215.
(S)-1-Pyrroline-5-carboxylate => L-Glutamate. (S)-1-Pyrroline-5-carboxylate + NAD+ + 2 H2O <=> L-Glutamate + NADH + H+ (R00707, EC 1.2.1.88). Catalysed by 1-pyrroline-5-carboxylate dehydrogenase: pruA, DVJ83_14215.
L-1-Pyrroline-3-hydroxy-5-carboxylate => Hydroxyproline. Hydroxyproline + NAD+ <=> L-1-Pyrroline-3-hydroxy-5-carboxylate + NADH + H+ (R03291, EC 1.5.1.2). Catalysed by pyrroline-5-carboxylate reductase: proC.
L-1-Pyrroline-3-hydroxy-5-carboxylate => Hydroxyproline. Hydroxyproline + NADP+ <=> L-1-Pyrroline-3-hydroxy-5-carboxylate + NADPH + H+ (R03293, EC 1.5.1.2). Catalysed by pyrroline-5-carboxylate reductase: proC.
L-4-Hydroxyglutamate semialdehyde => L-erythro-4-Hydroxyglutamate. L-erythro-4-Hydroxyglutamate + NADH + H+ <=> L-4-Hydroxyglutamate semialdehyde + NAD+ + H2O (R05051, EC 1.2.1.88). Catalysed by 1-pyrroline-5-carboxylate dehydrogenase: pruA, DVJ83_14215.
L-erythro-4-Hydroxyglutamate => (4R)-4-Hydroxy-2-oxoglutarate. L-erythro-4-Hydroxyglutamate + 2-Oxoglutarate <=> (4R)-4-Hydroxy-2-oxoglutarate + L-Glutamate (R05052, EC 2.6.1.1). Catalysed by aspartate aminotransferase: DVJ83_08095.
L-1-Pyrroline-3-hydroxy-5-carboxylate => L-erythro-4-Hydroxyglutamate. L-1-Pyrroline-3-hydroxy-5-carboxylate + NAD+ + 2 H2O <=> L-erythro-4-Hydroxyglutamate + NADH + H+ (R04444, EC 1.2.1.88). Catalysed by 1-pyrroline-5-carboxylate dehydrogenase: pruA, DVJ83_14215.
L-1-Pyrroline-3-hydroxy-5-carboxylate => L-erythro-4-Hydroxyglutamate. L-1-Pyrroline-3-hydroxy-5-carboxylate + NADP+ + 2 H2O <=> L-erythro-4-Hydroxyglutamate + NADPH + H+ (R04445, EC 1.2.1.88). Catalysed by 1-pyrroline-5-carboxylate dehydrogenase: pruA, DVJ83_14215.
Peptide => L-Proline. Peptide + H2O <=> L-Proline + Peptide (R00135, EC 3.4.11.5). Catalysed by proline iminopeptidase: DVJ83_07965.

## Modules complete in this genome
Proline biosynthesis, glutamate => proline (M00015)
Proline degradation, proline => glutamate (M00970)
Proline metabolism (M00972)
